Glyoxylate cycle in Lujinxingia litoralis

Class: Carbohydrate metabolism. Proteins placed by automatic annotation (unreviewed entries).

Sub-pathway: (S)-malate from isocitrate
Step 2 of 2: malate synthase (EC 2.3.3.9). Genes: DL240_17540 (A0A328C773)
  glyoxylate + acetyl-CoA + H2O = (S)-malate + CoA + H(+) [RHEA:18181]
